Organism: Arabidopsis thaliana
Source: MapMan bin assignment (PLAZA 5.0)

Genes assigned to this bin (1):
- RPS9 (ribosomal protein S9)

MapMan bin: Protein biosynthesis > organelle machinery > plastidial ribosome > small ribosomal subunit proteome > component psRPS9
Identifier: 17.7.2.2.9
Parent bin: Protein biosynthesis > organelle machinery > plastidial ribosome > small ribosomal subunit proteome
